One subsystem of EMBL GEMs Dissulfuribacter thermophilus S69, a genome-scale metabolic model of Dissulfuribacter thermophilus S69: 3 reactions and 1 gene.
The model file names no subsystems; reactions are grouped by the subsystem or pathway that their identifiers have in BiGG, VMH, KEGG or MetaCyc, so a group may be only a fragment of its pathway.

reaction | equation | compartment | EC | gene rule | PMID
4 carboxy 2 hydroxymuconate 6 semialdehyde dehydrogenase | H2O + Nicotinamide adenine dinucleotide + 2-Hydroxy-5-carboxymethylmuconate-Semialdehyde → 2 H+ + Nicotinamide adenine dinucleotide - reduced + 5-Carboxymethyl-2-hydroxymuconate | cytosol | 1.2.1.60 | - | -
5 carboxymethyl 2 hydroxymuconate delta isomerase | 5-Carboxymethyl-2-hydroxymuconate → 5-Carboxy-2-oxohept-3-enedioate | cytosol | 5.3.3.10 | - | -
2-hydroxyhepta-2,4-diene-1,7-dioate isomerase | 2-Hydroxyhepta-2-4-dienedioate ⇌ 2-Oxohept-3-ene-1,7-dioate | cytosol | - | WP_067615266.1 | -

Subsystem: Tyrosine metabolism